Organism: Oxynema aestuarii AP17, genome GCF_012295525.1 (Cyanobacteriota); 41 of 67 orthologous groups of one pathway present.

- DusA, tRNA-dihydrouridine synthase (COG0042; EC 1.3.1.91): HCG48_RS18790 (WP_168570526.1, 340 aa), HCG48_RS23290 (WP_168571309.1, 345 aa)
- MiaA, tRNA A37 N6-isopentenylltransferase MiaA (COG0324; EC 2.5.1.75): HCG48_RS09805 (WP_168568997.1, 303 aa)
- MiaB, tRNA A37 methylthiotransferase MiaB (COG0621; EC 2.8.4.3): HCG48_RS08200 (WP_168568717.1, 451 aa), HCG48_RS24355 (WP_168571493.1, 454 aa)
- MiaE, tRNA isopentenyl-2-thiomethyl-A37 hydroxylase MiaE (COG4445): HCG48_RS19670 (WP_168570682.1, 199 aa)
- TsaB, tRNA A37 threonylcarbamoyladenosine modification protein TsaB (COG1214): HCG48_RS12150 (WP_168569395.1, 224 aa)
- TsaC, tRNA A37 threonylcarbamoyladenosine synthetase subunit TsaC/SUA5/YrdC (COG0009; EC 2.7.7.87): HCG48_RS20940 (WP_168570902.1, 198 aa), HCG48_RS24765 (WP_168571562.1, 212 aa)
- TsaD, tRNA A37 threonylcarbamoyltransferase TsaD (COG0533; EC 2.3.1.234): HCG48_RS21965 (WP_168571083.1, 346 aa)
- TsaE, tRNA A37 threonylcarbamoyladenosine biosynthesis protein TsaE (COG0802): HCG48_RS06235 (WP_168568373.1, 156 aa)
- TrmB, tRNA G46 N7-methylase TrmB (COG0220; EC 2.1.1.33): HCG48_RS09520 (WP_168568949.1, 211 aa)
- TrmD, tRNA G37 N-methylase TrmD (COG0336; EC 2.1.1.228): HCG48_RS04615 (WP_168568106.1, 236 aa)
- MnmA, tRNA U34 2-thiouridine synthase MnmA/TrmU, contains the PP-loop ATPase domain (COG0482; EC 2.8.1.13): HCG48_RS09140 (WP_168568880.1, 354 aa)
- MnmC, tRNA U34 5-methylaminomethyl-2-thiouridine-forming methyltransferase MnmC (COG4121; EC 2.1.1.61): HCG48_RS03605 (WP_168567935.1, 308 aa)
- MnmE, tRNA U34 5-carboxymethylaminomethyl modifying GTPase MnmE/TrmE (COG0486): HCG48_RS21280 (WP_168570965.1, 461 aa)
- MnmG, tRNA U34 5-carboxymethylaminomethyl modifying enzyme MnmG/GidA (COG0445): HCG48_RS02060 (WP_281362073.1, 642 aa)
- PcnB, tRNA nucleotidyltransferase/poly(A) polymerase (COG0617; EC 2.7.7.72): HCG48_RS09210 (WP_168568893.1, 425 aa), HCG48_RS20690 (WP_168570860.1, 955 aa)
- QueA, S-adenosylmethionine:tRNA-ribosyltransferase-isomerase (queuine synthetase) (COG0809; EC 2.4.99.17): HCG48_RS11580 (WP_246260041.1, 404 aa)
- QueC, 7-cyano-7-deazaguanine synthase (queuosine biosynthesis) (COG0603; EC 6.3.4.20): HCG48_RS07875 (WP_168568662.1, 228 aa)
- QueD, 6-pyruvoyl-tetrahydropterin synthase (COG0720; EC 4.1.2.50): HCG48_RS13690 (WP_168569653.1, 290 aa)
- QueE, 7-carboxy-7-deazaguanine synthase NrdG/QueE (COG0602; EC:4.3.99.3): HCG48_RS01830 (WP_168567638.1, 208 aa), HCG48_RS12320 (WP_168569426.1, 277 aa)
- QueFC, NADPH-dependent 7-cyano-7-deazaguanine reductase QueF, C-terminal domain (COG0780; EC 1.7.1.13): HCG48_RS17120 (WP_168570235.1, 155 aa)
- QueG, Epoxyqueuosine reductase QueG (queuosine biosynthesis) (COG1600; EC 1.17.99.6): HCG48_RS07045 (WP_168568520.1, 318 aa)
- SpoU, tRNA G18 (ribose-2'-O)-methylase SpoU (COG0566; EC 2.1.1.34): HCG48_RS09835 (WP_168569001.1, 261 aa), HCG48_RS12270 (WP_168569417.1, 299 aa)
- TadA, tRNA(Arg) A34 adenosine deaminase TadA (COG0590; EC 3.5.4.33): HCG48_RS22630 (WP_168571197.1, 173 aa), HCG48_RS24470 (WP_210437126.1, 157 aa)
- RluF, tRNA(Tyr)-35 pseudouridylate synthase RluF (COG1187): HCG48_RS02930 (WP_168567821.1, 277 aa), HCG48_RS15135 (WP_168569907.1, 214 aa)
- Tgt, Queuine/archaeosine tRNA-ribosyltransferase (COG0343; EC 2.4.2.29): HCG48_RS09425 (WP_168568934.1, 371 aa)
- TilS, tRNA(Ile)-lysidine synthase TilS/MesJ or tRNA-C32 2-thiocytidine synthase TtcA (COG0037; EC 6.3.4.19;EC 2.8.1.-): HCG48_RS10280 (WP_168569081.1, 335 aa)
- Trm4, tRNA-C34 or C48 C5-methylase Trm4/Trm9 (COG0144; EC:2.1.1.229;EC 2.1.1.-): HCG48_RS00255 (WP_168567369.1, 459 aa)
- TrmA, tRNA/tmRNA/rRNA uracil-C5-methylase, TrmA/RlmC/RlmD family (COG2265; EC 2.1.1.35;EC 2.1.1.189;EC 2.1.1.190): HCG48_RS06295 (WP_168568384.1, 479 aa)
- TrmFO, Folate-dependent tRNA-U54 methylase TrmFO/GidA (COG1206; EC 2.1.1.74): HCG48_RS02255 (WP_168567707.1, 447 aa)
- TrmJ, tRNA-C32,U32 (ribose-2'-O)-methylase TrmJ or a related methyltransferase (COG0565; EC 2.1.1.200): HCG48_RS02800 (WP_168567799.1, 290 aa)
- Dcm, tRNA-C38 C5-methylase DNMT2/TRDMT1 (COG0270; EC 2.1.1.204): HCG48_RS09985 (WP_168569030.1, 442 aa), HCG48_RS13175 (WP_168569566.1, 352 aa), HCG48_RS20025 (WP_168570744.1, 417 aa), HCG48_RS23275 (WP_168571306.1, 336 aa), HCG48_RS23460 (WP_210437119.1, 360 aa), HCG48_RS24280 (WP_168571478.1, 397 aa)
- CmoB, tRNA-U34 carboxymethyltransferase CmoB (COG0500; EC 2.5.1.-): HCG48_RS00435 (WP_168567401.1, 420 aa)
- CmoM, tRNA-U34 5-carboxymethoxyuridine methylase CmoM (COG2227; EC:2.1.1.-): HCG48_RS00050 (WP_168567334.1, 239 aa), HCG48_RS00100 (WP_168567343.1, 236 aa), HCG48_RS01230 (WP_168567533.1, 275 aa), HCG48_RS03405 (WP_168567900.1, 413 aa), HCG48_RS03430 (WP_168567904.1, 408 aa), HCG48_RS03455 (WP_168567908.1, 396 aa), HCG48_RS06760 (WP_168568469.1, 228 aa), HCG48_RS11810 (WP_168569332.1, 257 aa), HCG48_RS14105 (WP_168569730.1, 398 aa), HCG48_RS19360 (WP_168570622.1, 217 aa), HCG48_RS19430 (WP_168570636.1, 259 aa), HCG48_RS19500 (WP_168570650.1, 300 aa), HCG48_RS22130 (WP_168571111.1, 199 aa)
- TapT, tRNA-U47 aminocarboxypropyltransferase TapT (COG1187; EC:2.5.1.25): HCG48_RS02930 (WP_168567821.1, 277 aa), HCG48_RS15135 (WP_168569907.1, 214 aa)
- TrmL, tRNA(Leu) C34 or U34 (ribose-2'-O)-methylase TrmL, contains SPOUT domain (COG0219; EC 2.1.1.207): HCG48_RS09490 (WP_168568945.1, 162 aa)
- TrmR, tRNA 5-hydroxyU34 O-methylase TrmR/YrrM (COG4122; EC 2.1.1.-): HCG48_RS19445 (WP_168570639.1, 207 aa)
- Trm1, tRNA-G26 N,N-dimethylase Trm1 (COG1867; EC 2.1.1.216): HCG48_RS11620 (WP_168569298.1, 383 aa)
- Trm14, tRNA-G6 N2-methylase Trm14 (COG0116; EC 2.1.1.256): HCG48_RS12845 (WP_168569518.1, 374 aa)
- TruA, tRNA-U38,U39,U40 pseudouridine synthase TruA (COG0101; EC 5.4.99.12): HCG48_RS05970 (WP_168568326.1, 297 aa)
- TruB, tRNA-U55 pseudouridine synthase TruB (COG0130; EC 5.4.99.25): HCG48_RS08600 (WP_168568786.1, 299 aa)
- Tyw1, Wyosine [tRNA(Phe)-imidazoG37] synthetase (COG0731; EC 4.1.3.44): HCG48_RS13345 (WP_168569597.1, 272 aa)
Not found in this genome: TcdA (COG1179), Bud32 (COG3642), Pcc1 (COG2892), Trm11 (COG1041), CCA1 (COG1746), Cgi121 (COG1617), Gcd14 (COG2519), Pus10 (COG1258), SEN2 (COG1676), SelU (COG2603), Tan1 (COG1818), Thg1 (COG4021), TiaS (COG1571), TmcA (COG1444), TmcAL (COG1323), Trl1 (COG5324), Trm5 (COG2520), Trm7 (COG0293), TrmK (COG2384), TrmN6 (COG4123), TrmO (COG1720), TrmY (COG1901), Trm10 (COG2419), TruD (COG0585), Tyw3 (COG1590),  (COG2117)

Pathway or system: tRNA modification.
